# alpha-Linolenic acid metabolism - Microbacterium paludicola
KEGG pathway mpal00592
Organism: Microbacterium paludicola (Prokaryotes > Bacteria > Actinomycetota > Microbacterium)
The steps and any description are KEGG's general ones. This genome's genes are matched to them by orthology.
Class: Metabolism > Lipid metabolism

[Reactions]
  OPC8-CoA => trans-2-Enoyl-OPC8-CoA. OPC8-CoA + FAD <=> trans-2-Enoyl-OPC8-CoA + FADH2 (R07888, EC 1.3.3.6). Catalysed by acyl-CoA oxidase: BO218_09670.
  3-Oxo-OPC8-CoA => OPC6-CoA. OPC6-CoA + Acetyl-CoA <=> CoA + 3-Oxo-OPC8-CoA (R07891, EC 2.3.1.16). Catalysed by acetyl-CoA acyltransferase: BO218_04540.
  OPC6-CoA => trans-2-Enoyl-OPC6-CoA. OPC6-CoA + FAD <=> trans-2-Enoyl-OPC6-CoA + FADH2 (R07892, EC 1.3.3.6). Catalysed by acyl-CoA oxidase: BO218_09670.
  3-Oxo-OPC6-CoA => OPC4-CoA. OPC4-CoA + Acetyl-CoA <=> CoA + 3-Oxo-OPC6-CoA (R07895, EC 2.3.1.16). Catalysed by acetyl-CoA acyltransferase: BO218_04540.
  OPC4-CoA => trans-2-Enoyl-OPC4-CoA. OPC4-CoA + FAD <=> trans-2-Enoyl-OPC4-CoA + FADH2 (R07896, EC 1.3.3.6). Catalysed by acyl-CoA oxidase: BO218_09670.
  3-Oxo-OPC4-CoA => (+)-7-Isojasmonic acid CoA. (+)-7-Isojasmonic acid CoA + Acetyl-CoA <=> CoA + 3-Oxo-OPC4-CoA (R07899, EC 2.3.1.16). Catalysed by acetyl-CoA acyltransferase: BO218_04540.
